Cell wall organisation > hemicellulose > xylan > modification and degradation > glucuronoxylan 4-O-methyltransferase
Acer truncatum, MapMan bin assignment (PLAZA 5.0)

Identifier: 21.2.2.2.3
Parent bin: Cell wall organisation > hemicellulose > xylan > modification and degradation

Genes assigned to this bin (2):
- Atru.chr13.2415
- Atru.chr6.457
